# Solute transport > carrier-mediated transport > APC superfamily > APC family > gamma-aminobutyric acid transporter (GABP)

Organism: Chenopodium quinoa
Source: MapMan bin assignment (MapMan store resource 546)

Genes assigned to this bin (6):
aur62000525-ra aur62002797-ra aur62006870-ra aur62002877-ra aur62014104-ra aur62035234-ra

Identifier: 24.2.3.5.3
Parent bin: Solute transport > carrier-mediated transport > APC superfamily > APC family
